Pathway: Ubiquinone and other terpenoid-quinone biosynthesis - Pseudomonas phenolilytica
KEGG pathway pphn00130
Organism: Pseudomonas phenolilytica (Prokaryotes > Bacteria > other Gammaproteobacteria > Pseudomonas)
The steps and any description are KEGG's general ones. This genome's genes are matched to them by orthology.
Class: Metabolism > Metabolism of cofactors and vitamins

## Ubiquinone biosynthesis, prokaryotes, chorismate (+ polyprenyl-PP) => ubiquinol (module M00117, complete in this genome)
1) Chorismate <=> 4-Hydroxybenzoate. 4-Hydroxybenzoate + Pyruvate <=> Chorismate (R01302, EC 4.1.3.40). Catalysed by chorismate lyase: HU825_03055.
2) 4-Hydroxybenzoate + all-trans-Polyprenyl diphosphate => 4-Hydroxy-3-polyprenylbenzoate. all-trans-Polyprenyl diphosphate + 4-Hydroxybenzoate <=> 4-Hydroxy-3-polyprenylbenzoate + Diphosphate (R05000, EC 2.5.1.39). Catalysed by 4-hydroxybenzoate polyprenyltransferase: ubiA (HU825_03060).
3) 4-Hydroxy-3-polyprenylbenzoate => 2-Polyprenylphenol. 2-Polyprenylphenol + CO2 <=> 4-Hydroxy-3-polyprenylbenzoate (R04985, EC 4.1.1.98). Catalysed by 4-hydroxy-3-polyprenylbenzoate decarboxylase: ubiD (HU825_07300); flavin prenyltransferase: HU825_02415.
4) 2-Polyprenylphenol => 2-Polyprenyl-6-hydroxyphenol. 2-Polyprenylphenol + NADPH + H+ + Oxygen <=> 2-Polyprenyl-6-hydroxyphenol + NADP+ + H2O (R08768, EC 1.14.13.240). Catalysed by 2-polyprenylphenol 6-hydroxylase: HU825_04055.
5) 2-Polyprenyl-6-hydroxyphenol => 2-Polyprenyl-6-methoxyphenol. 2-Polyprenyl-6-hydroxyphenol + S-Adenosyl-L-methionine <=> 2-Polyprenyl-6-methoxyphenol + S-Adenosyl-L-homocysteine (R08769, EC 2.1.1.222). Catalysed by 2-polyprenyl-6-hydroxyphenyl methylase / 3-demethylubiquinone-9 3-methyltransferase: ubiG (HU825_12700).
6) 2-Polyprenyl-6-methoxyphenol => 2-Methoxy-6-all-trans-polyprenyl-1,4-benzoquinol. 2-Polyprenyl-6-methoxyphenol + Oxygen <=> 2-Methoxy-6-all-trans-polyprenyl-1,4-benzoquinol + H2O (R12658, EC 1.14.13.-). Catalysed by 2-octaprenyl-6-methoxyphenol hydroxylase: ubiH (HU825_04060).
7) 2-Methoxy-6-all-trans-polyprenyl-1,4-benzoquinol => 5-Methoxy-2-methyl-3-(all-trans-polyprenyl)benzene-1,4-diol. S-Adenosyl-L-methionine + 2-Methoxy-6-all-trans-polyprenyl-1,4-benzoquinol <=> S-Adenosyl-L-homocysteine + 5-Methoxy-2-methyl-3-(all-trans-polyprenyl)benzene-1,4-diol (R09737, EC 2.1.1.201). Catalysed by demethylmenaquinone methyltransferase / 2-methoxy-6-polyprenyl-1,4-benzoquinol methylase: ubiE (HU825_03575).
8) 5-Methoxy-2-methyl-3-(all-trans-polyprenyl)benzene-1,4-diol => 3-Demethylubiquinol. 5-Methoxy-2-methyl-3-(all-trans-polyprenyl)benzene-1,4-diol + Reduced acceptor + Oxygen <=> 3-Demethylubiquinol + Acceptor + H2O (R12067, EC 1.14.99.60). Catalysed by 3-demethoxyubiquinol 3-hydroxylase: coq7 (HU825_07640).
9) 3-Demethylubiquinol => Ubiquinol. S-Adenosyl-L-methionine + 3-Demethylubiquinol <=> S-Adenosyl-L-homocysteine + Ubiquinol (R12657, EC 2.1.1.64). Catalysed by 2-polyprenyl-6-hydroxyphenyl methylase / 3-demethylubiquinone-9 3-methyltransferase: ubiG.

## Further reactions
Chorismate <=> Isochorismate (R01717, EC 5.4.4.2). Catalysed by isochorismate synthase: HU825_10890.
1,4-Dihydroxy-2-naphthoyl-CoA => 1,4-Dihydroxy-2-naphthoate. 1,4-Dihydroxy-2-naphthoyl-CoA + H2O <=> 1,4-Dihydroxy-2-naphthoate + CoA (R07262, EC 3.1.2.28). Catalysed by 1,4-dihydroxy-2-naphthoyl-CoA hydrolase: HU825_16535.
Demethylmenaquinol => Menaquinol. Demethylmenaquinol + S-Adenosyl-L-methionine <=> Menaquinol + S-Adenosyl-L-homocysteine (R09736, EC 2.1.1.163). Catalysed by demethylmenaquinone methyltransferase / 2-methoxy-6-polyprenyl-1,4-benzoquinol methylase: ubiE.
Phylloquinone => Phylloquinol. Phylloquinone + NADH + H+ <=> Phylloquinol + NAD+ (R03816, EC 1.6.5.2). Catalysed by NAD(P)H dehydrogenase (quinone): wrbA (HU825_14825), wrbA (HU825_17145), wrbA (HU825_00695).
Links 2-Polyprenyl-3-methyl-6-methoxy-1,4-benzoquinone and 2-Polyprenyl-3-methyl-5-hydroxy-6-methoxy-1,4-benzoquinone. 2-Polyprenyl-3-methyl-6-methoxy-1,4-benzoquinone + Reduced acceptor + Oxygen <=> 2-Polyprenyl-3-methyl-5-hydroxy-6-methoxy-1,4-benzoquinone + Acceptor + H2O (R08775, EC 1.14.13.-). Catalysed by 3-demethoxyubiquinol 3-hydroxylase: coq7.
Menaquinone => Menaquinol. Menaquinone + H+ + NADH <=> Menaquinol + NAD+ (R02964, EC 1.6.5.2). Catalysed by NAD(P)H dehydrogenase (quinone): wrbA.
3-(4-Hydroxyphenyl)pyruvate => Homogentisate. 3-(4-Hydroxyphenyl)pyruvate + Oxygen <=> Homogentisate + CO2 (R02521, EC 1.13.11.27). Catalysed by 4-hydroxyphenylpyruvate dioxygenase: hppD (HU825_08795).
4-Hydroxybenzoyl-CoA => 4-Hydroxybenzoate. 4-Hydroxybenzoyl-CoA + H2O <=> 4-Hydroxybenzoate + CoA (R01301, EC 3.1.2.23). Catalysed by 4-hydroxybenzoyl-CoA thioesterase: ybgC (HU825_00600).
2-Polyprenyl-6-methoxyphenol + Oxygen <=> 2-Polyprenyl-6-methoxy-1,4-benzoquinone + H2O (R08773, EC 1.14.13.-). Catalysed by 2-octaprenyl-6-methoxyphenol hydroxylase: ubiH.
2-Polyprenyl-6-methoxy-1,4-benzoquinone + S-Adenosyl-L-methionine <=> 2-Polyprenyl-3-methyl-6-methoxy-1,4-benzoquinone + S-Adenosyl-L-homocysteine (R08774). Catalysed by demethylmenaquinone methyltransferase / 2-methoxy-6-polyprenyl-1,4-benzoquinol methylase: ubiE.

## Modules complete in this genome
Ubiquinone biosynthesis, prokaryotes, chorismate (+ polyprenyl-PP) => ubiquinol (M00117)
Ubiquinone biosynthesis, O2-independent, prokaryotes, chorismate (+ polyprenyl-PP) => ubiquinol (M00989)
